One subsystem of EMBL GEMs Desulfitobacterium metallireducens DSM 15288 853 15A, a genome-scale metabolic model of Desulfitobacterium metallireducens DSM 15288 853 15A: 26 reactions and 14 genes.
The model file names no subsystems; reactions are grouped by the subsystem or pathway that their identifiers have in BiGG, VMH, KEGG or MetaCyc, so a group may be only a fragment of its pathway.

- 4-Aminobutanoate [extracellular space] + H+ [extracellular space] ⇌ 4-Aminobutanoate [cytosol] + H+ [cytosol]. 4 aminobutyrate reversible transport in via proton symport, encoded by WP_006715003.1.
- Acetoacetate [extracellular space] + H+ [extracellular space] ⇌ Acetoacetate [cytosol] + H+ [cytosol]. Acetoacetate transport via proton symport, no gene assigned.
- Acetaldehyde [extracellular space] ⇌ Acetaldehyde [cytosol]. Acetaldehyde reversible transport, spontaneous (no gene).
- N-Acetylneuraminate [extracellular space] + H+ [extracellular space] → N-Acetylneuraminate [cytosol] + H+ [cytosol]. N-acetylneuraminate proton symport, encoded by WP_025248777.1.
- Acetate [extracellular space] + H+ [extracellular space] ⇌ Acetate [cytosol] + H+ [cytosol]. Acetate reversible transport via proton symport, no gene assigned.
- L-Alanine [extracellular space] + H+ [extracellular space] ⇌ L-Alanine [cytosol] + H+ [cytosol]. L alanine reversible transport via proton symport, encoded by WP_006715254.1.
- L-Alanine [extracellular space] + Sodium [extracellular space] → L-Alanine [cytosol] + Sodium [cytosol]. Alanine-Sodium symporter, encoded by WP_006715254.1.
- L-Arginine [extracellular space] + H+ [extracellular space] → L-Arginine [cytosol] + H+ [cytosol]. L arganine reversible transport via proton symport, encoded by WP_006715003.1.
- 1,5-Diaminopentane [cytosol] + H+ [extracellular space] + L-Lysine [extracellular space] → H+ [cytosol] + L-Lysine [cytosol] + 1,5-Diaminopentane [extracellular space]. Lysine/Cadaverine antiporter, no gene assigned.
- CO2 [extracellular space] ⇌ CO2 [cytosol]. CO2 transporter via diffusion, spontaneous (no gene).
- H+ [extracellular space] + D-Lactate [extracellular space] ⇌ H+ [cytosol] + D-Lactate [cytosol]. D lactate transport via proton symport, encoded by WP_006716174.1.
- Ethanolamine [extracellular space] ⇌ Ethanolamine [cytosol]. Ethanolamine transport via diffusion  extracellular, no gene assigned.
- Glycolate [extracellular space] + H+ [extracellular space] ⇌ Glycolate [cytosol] + H+ [cytosol]. Glycolate transport via proton symport, reversible, encoded by WP_006716174.1.
- Glycine [extracellular space] + H+ [extracellular space] ⇌ Glycine [cytosol] + H+ [cytosol]. Glycine reversible transport via proton symport, encoded by WP_006715003.1 or WP_006715254.1.
- H2O [extracellular space] ⇌ H2O [cytosol]. H2O transport via diffusion, spontaneous (no gene).
- Hydrogen sulfide [extracellular space] ⇌ Hydrogen sulfide [cytosol]. H2St, spontaneous (no gene).
- H+ [extracellular space] + Potassium [extracellular space] → H+ [cytosol] + Potassium [cytosol]. Potassium reversible transport  via proton symport, encoded by WP_006715158.1 or WP_006717073.1 or WP_006717346.1 or WP_006718980.1 or (WP_006715158.1 and WP_025248645.1).
- H+ [extracellular space] + L-Lactate [extracellular space] ⇌ H+ [cytosol] + L-Lactate [cytosol]. L lactate reversible transport via proton symport, encoded by WP_006716174.1.
- Ammonium [extracellular space] ⇌ Ammonium [cytosol]. Ammonia reversible transport, encoded by WP_006717416.1 (can also be spontaneous).
- O2 [extracellular space] ⇌ O2 [cytosol]. O2 transport  diffusion, spontaneous (no gene).
- H+ [extracellular space] + Phosphate [extracellular space] ⇌ H+ [cytosol] + Phosphate [cytosol]. Phosphate reversible transport via symport, encoded by WP_006715812.1.
- H+ [extracellular space] + L-Proline [extracellular space] ⇌ H+ [cytosol] + L-Proline [cytosol]. L proline reversible transport via proton symport, encoded by WP_006715003.1 or WP_006715280.1.
- Sodium [extracellular space] + L-Proline [extracellular space] → Sodium [cytosol] + L-Proline [cytosol]. Na+/Proline-L symporter, encoded by WP_006715722.1.
- Spermidine [cytosol] + H+ [extracellular space] → H+ [cytosol] + Spermidine [extracellular space]. Spermidine transport out via proton antiport, encoded by WP_006717191.1.
- H+ [extracellular space] + Thiamin [extracellular space] → H+ [cytosol] + Thiamin [cytosol]. Thiamine transport in via proton symport, no gene assigned.
- Urea [extracellular space] ⇌ Urea [cytosol]. Urea transport via facilitate diffusion, no gene assigned.

Subsystem: Transport, extracellular